Pathway: beta-Lactam resistance - Shewanella psychrotolerans
KEGG pathway spsj01501
Organism: Shewanella psychrotolerans (Prokaryotes > Bacteria > other Gammaproteobacteria > Shewanella)
Projected from a reference pathway through KEGG orthologs, so not all of it need apply to this organism.
Only part of this genome's gene assignments is listed here.
Class: Human Diseases > Drug resistance: antimicrobial

Interactions and regulation (reference wiring, genes placed by orthology)
* K0I62_06785 [ompF] activates beta-Lactam antibiotics.
* beta-Lactam antibiotics inhibits mrdA and the complex of K0I62_07005 [acrB]/K0I62_14740 [acrB] + K0I62_00145 [acrA] + tolC.
* K0I62_09815 [ampC] inhibits beta-Lactam antibiotics.

Genes
* nagZ (K0I62_11710): beta-N-acetylhexosaminidase [K01207; EC 3.2.1.52]
* K0I62_09815: beta-lactamase family protein [K01467; EC 3.5.2.6]
* K0I62_00145: efflux RND transporter periplasmic adaptor subunit [K03585]
* mrdA (K0I62_04875): penicillin-binding protein 2 [K05515; EC 3.4.16.4]
* K0I62_06785: porin [K09476]
* tolC (K0I62_16590): outer membrane channel protein TolC [K12340]
* K0I62_07005: efflux RND transporter permease subunit [K18138]
* K0I62_14740: multidrug efflux RND transporter permease subunit [K18138]
